A KEGG organism pathway
Organism: Streptomyces alfalfae (Prokaryotes > Bacteria > Actinomycetota > Streptomyces)
Genes are placed on KEGG's reference pathway by orthology. The organism may not use every step.

Reaction sequence 1
1) Propanoyl-CoA => (S)-Methylmalonyl-CoA. ATP + Propanoyl-CoA + HCO3- <=> ADP + Orthophosphate + (S)-Methylmalonyl-CoA (R01859, EC 6.4.1.3). Catalysed by propionyl-CoA carboxylase beta subunit: A7J05_00455, A7J05_36280; acetyl-CoA/propionyl-CoA/long-chain acyl-CoA carboxylase, biotin carboxylase, biotin carboxyl carrier protein: A7J05_14010; propionyl-CoA/long-chain acyl-CoA carboxylase carboxyl transferase subunit: A7J05_13990; acyl-CoA carboxylase epsilon subunit: A7J05_13995.
2) (S)-Methylmalonyl-CoA => (R)-Methylmalonyl-CoA. (R)-Methylmalonyl-CoA <=> (S)-Methylmalonyl-CoA (R02765, EC 5.1.99.1). Catalysed by methylmalonyl-CoA/ethylmalonyl-CoA epimerase: A7J05_11855.
3) (R)-Methylmalonyl-CoA <=> Succinyl-CoA (R00833, EC 5.4.99.2). Catalysed by methylmalonyl-CoA mutase: A7J05_32005, A7J05_32010.

Reaction sequence 2 (genes listed for only part of it)
1) Acetyl-CoA + Oxaloacetate <=> Citrate. Citrate + CoA <=> Acetyl-CoA + H2O + Oxaloacetate (R00351, EC 2.3.3.1). Catalysed by citrate synthase: A7J05_09835, A7J05_09840, A7J05_20030, A7J05_23525.
2) Citrate <=> cis-Aconitate. Citrate <=> cis-Aconitate + H2O (R01325, EC 4.2.1.3). Catalysed by aconitate hydratase A / 2-methylisocitrate dehydratase: A7J05_09060.
3) cis-Aconitate <=> Isocitrate. Isocitrate <=> cis-Aconitate + H2O (R01900, EC 4.2.1.3). Catalysed by aconitate hydratase A / 2-methylisocitrate dehydratase: A7J05_09060.
4) Isocitrate => Glyoxylate. Reaction R00479. No gene is listed for this step.
5) Acetyl-CoA + Glyoxylate <=> (S)-Malate. (S)-Malate + CoA <=> Acetyl-CoA + H2O + Glyoxylate (R00472, EC 2.3.3.9). Catalysed by malate synthase: A7J05_07720.
6) (S)-Malate <=> Oxaloacetate. (S)-Malate + NAD+ <=> Oxaloacetate + NADH + H+ (R00342, EC 1.1.1.37). Catalysed by malate dehydrogenase: A7J05_14480.

Further reactions
Acetyl-CoA => Acetoacetyl-CoA. 2 Acetyl-CoA <=> CoA + Acetoacetyl-CoA (R00238, EC 2.3.1.9). Catalysed by acetyl-CoA C-acetyltransferase: A7J05_03635, A7J05_05275, A7J05_11850, A7J05_21315.
(2S)-Ethylmalonyl-CoA <=> (2R)-Ethylmalonyl-CoA (R09979, EC 5.1.99.1). Catalysed by methylmalonyl-CoA/ethylmalonyl-CoA epimerase: A7J05_11855.
(2R)-Ethylmalonyl-CoA <=> (2S)-Methylsuccinyl-CoA (R09292, EC 5.4.99.63). Catalysed by ethylmalonyl-CoA mutase: A7J05_06525.
2-Phosphoglycolate => Glycolate. 2-Phosphoglycolate + H2O <=> Glycolate + Orthophosphate (R01334, EC 3.1.3.18). Catalysed by phosphoglycolate phosphatase: A7J05_19800, A7J05_22600.
Glycolate + Oxygen <=> Glyoxylate + Hydrogen peroxide (R00475, EC 1.1.3.15). Catalysed by glycolate dehydrogenase FAD-linked subunit: A7J05_22305, A7J05_36085.
Hydrogen peroxide => Oxygen. 2 Hydrogen peroxide <=> Oxygen + 2 H2O (R00009, EC 1.11.1.6). Catalysed by catalase: A7J05_07875, A7J05_08095, A7J05_12645, A7J05_30535.
Glyoxylate + L-Glutamate => 2-Oxoglutarate + Glycine. Glycine + 2-Oxoglutarate <=> Glyoxylate + L-Glutamate (R00372, EC 2.6.1.-). Catalysed by 2-aminoadipate transaminase: A7J05_15890.
Glyoxylate => Glycine. L-Alanine + Glyoxylate <=> Pyruvate + Glycine (R00369, EC 2.6.1.-). Catalysed by 2-aminoadipate transaminase: A7J05_15890.
Glycine => L-Serine. 5,10-Methylenetetrahydrofolate + Glycine + H2O <=> Tetrahydrofolate + L-Serine (R00945, EC 2.1.2.1). Catalysed by glycine hydroxymethyltransferase: A7J05_11480, A7J05_12020.
Glycine => Ammonia. Glycine + Tetrahydrofolate + NAD+ <=> 5,10-Methylenetetrahydrofolate + Ammonia + CO2 + NADH + H+ (R01221, EC 1.4.1.27). Catalysed by glycine cleavage system P protein (glycine dehydrogenase): A7J05_30185; dihydrolipoyl dehydrogenase: A7J05_25980, A7J05_32305; glycine cleavage system T protein (aminomethyltransferase): A7J05_11470; glycine cleavage system H protein: A7J05_11475.
Glyoxylate => 2-Hydroxy-3-oxopropanoate. 2 Glyoxylate <=> 2-Hydroxy-3-oxopropanoate + CO2 (R00013, EC 4.1.1.47). Catalysed by tartronate-semialdehyde synthase: A7J05_07880.
2-Oxoglutarate + Glyoxylate => 2-Hydroxy-3-oxoadipate. 2-Hydroxy-3-oxoadipate + CO2 <=> 2-Oxoglutarate + Glyoxylate (R00474, EC 2.2.1.5). Catalysed by multifunctional 2-oxoglutarate metabolism enzyme: kgd (A7J05_12305).
Glycolate => Glyoxylate. Glycolate + Acceptor <=> Glyoxylate + Reduced acceptor (R00476, EC 1.1.99.14). Catalysed by glycolate dehydrogenase FAD-linked subunit: A7J05_22305, A7J05_36085.
L-Glutamate => L-Glutamine. ATP + L-Glutamate + Ammonia <=> ADP + Orthophosphate + L-Glutamine (R00253, EC 6.3.1.2). Catalysed by glutamine synthetase: A7J05_25730, A7J05_25840, A7J05_25895, A7J05_29005.
Hydroxypyruvate <=> 2-Hydroxy-3-oxopropanoate (R01394, EC 5.3.1.22). Catalysed by hydroxypyruvate isomerase: A7J05_07865.
D-Glycerate <=> 2-Hydroxy-3-oxopropanoate. D-Glycerate + NAD+ <=> 2-Hydroxy-3-oxopropanoate + NADH + H+ (R01745, EC 1.1.1.60). Catalysed by 2-hydroxy-3-oxopropionate reductase: A7J05_07870.
D-Glycerate <=> 2-Hydroxy-3-oxopropanoate. D-Glycerate + NADP+ <=> 2-Hydroxy-3-oxopropanoate + NADPH + H+ (R01747, EC 1.1.1.60). Catalysed by 2-hydroxy-3-oxopropionate reductase: A7J05_07870.
D-Glycerate => 2-Phospho-D-glycerate. D-Glycerate + ATP <=> 2-Phospho-D-glycerate + ADP (R08572, EC 2.7.1.165). Catalysed by glycerate 2-kinase: A7J05_06585, A7J05_26150.
Acetate => Acetyl-CoA. ATP + Acetate + CoA <=> AMP + Diphosphate + Acetyl-CoA (R00235, EC 6.2.1.1). Catalysed by acetyl-CoA synthetase: A7J05_07900, A7J05_16720.
4-Hydroxy-2-oxoglutarate <=> Pyruvate + Glyoxylate (R00470, EC 4.1.3.42). Catalysed by 2-dehydro-3-deoxyphosphogluconate aldolase / (4S)-4-hydroxy-2-oxoglutarate aldolase: A7J05_25105, A7J05_25395.
N-Formylderivatives => Formate. 10-Formyltetrahydrofolate + H2O <=> Formate + Tetrahydrofolate (R00944, EC 3.5.1.10). Catalysed by formyltetrahydrofolate deformylase: A7J05_20095.

Compounds on the reference map, across all species
Oxygen; CO2; Ammonia; Pyruvate; Acetyl-CoA; L-Glutamate; 2-Oxoglutarate; Hydrogen peroxide; Acetate; Oxaloacetate; Glycine; Succinate; Glyoxylate; L-Aspartate; Formate; L-Glutamine; L-Serine; Succinyl-CoA; Propanoyl-CoA; Glycerone phosphate; Butanoyl-CoA; (S)-Malate; Citrate; Glycolate; Hydroxypyruvate; 3-Phospho-D-glycerate; Oxalate; D-Glycerate; Glycolaldehyde; Isocitrate; Oxalyl-CoA; Acetoacetyl-CoA; cis-Aconitate; meso-Tartaric acid; 2-Phospho-D-glycerate; (S)-Methylmalonyl-CoA; Formyl-CoA; Crotonoyl-CoA; Pentanoyl-CoA; (R,R)-Tartaric acid; Dihydroxyfumarate; 2-Phosphoglycolate; 4-Hydroxy-2-oxoglutarate; 2-Hydroxy-3-oxopropanoate; D-Ribulose 1,5-bisphosphate; (R)-Methylmalonyl-CoA; Ethylene glycol; Mesaconate; 3-Ethylmalate; 3-Oxalomalate; 3-Propylmalate; Formyl phosphate; 2-Hydroxy-3-oxoadipate; 2-Hydroxy-3-oxosuccinate; trans-2,3-Epoxysuccinate; (R)-3-Hydroxybutanoyl-CoA; L-threo-3-Methylaspartate; L-Malyl-CoA; Iminoaspartate; L-erythro-3-Methylmalyl-CoA; 2-Methylfumaryl-CoA; N-Formylderivatives; (2S)-Ethylmalonyl-CoA; (2S)-Methylsuccinyl-CoA; D-erythro-3-Hydroxyaspartate; (2R)-Ethylmalonyl-CoA; D-Ribulose 1-phosphate

This pathway is Glyoxylate and dicarboxylate metabolism - Streptomyces alfalfae.
KEGG pathway ssia00630
Class: Metabolism > Carbohydrate metabolism

Modules complete in this genome
Propanoyl-CoA metabolism, propanoyl-CoA => succinyl-CoA (M00741)
Glycine cleavage system (M00621)

Related pathways
Glycolysis / Gluconeogenesis; Citrate cycle (TCA cycle); Pentose phosphate pathway; Ascorbate and aldarate metabolism; Fatty acid degradation; Purine metabolism; Alanine, aspartate and glutamate metabolism; Glycine, serine and threonine metabolism; Cysteine and methionine metabolism; Pyruvate metabolism; Carbon fixation by Calvin cycle; Vitamin B6 metabolism; Nitrogen metabolism
